MapMan bin: Clade-specific metabolism
Species: Capsicum annuum
Database: MapMan bin assignment (PLAZA 5.0)
Identifier: 30
Child terms with annotated genes: Clade-specific metabolism > Brassicaceae (9)

Clade-specific metabolism > Brassicaceae (9):
CAN.G1190.13, CAN.G1681.19, CAN.G1681.21, CAN.G504.83, CAN.G524.11, CAN.G610.41, CAN.G62.23, CAN.G638.35, CAN.G745.22
